Bacterial chemotaxis - Bordetella avium
KEGG pathway bav02030
Organism: Bordetella avium (Prokaryotes > Bacteria > Betaproteobacteria > Bordetella)
Genes are placed on KEGG's reference pathway by orthology. The organism may not use every step.
Class: Cellular Processes > Cell motility

Chemotaxis is the process by which cells sense chemical gradients in their environment and then move towards more favorable conditions. In chemotaxis, events at the receptors control autophosphorylation of the CheA histidine kinase, and the phosphohistidine is the substrate for the response regulator CheY, which catalyzes the transfer of the phosphoryl group to a conserved aspartate. The resulting CheY-P can interact with the switch mechanism in the motor. This interaction causes a change in behavior, such as in direction or speed of rotation of flagella.

[Interactions and regulation (reference wiring, genes placed by orthology)]
cheA activates cheY and cheB by phosphorylation.
cheB activates and inhibits BAV0789 [mcp] group (BAV0789 [mcp], BAV0353 [mcp], BAV0753 [mcp], BAV1699 [tsr], BAV1677 [tsr], BAV1702 [tsr], BAV1700 [tsr]) and BAV1703 [aer] by demethylation.
BAV1703 [aer] activates the complex of cheW + cheA.
BAV0789 [mcp] group activates the complex of cheW + cheA.
cheY acts indirectly on the complex of fliN + fliM + fliG.
The complex of fliN + fliM + fliG acts indirectly on the complex of motA + motB.
BAV3061 [cheD] activates BAV0789 [mcp] group and BAV1703 [aer].
cheR activates and inhibits BAV0789 [mcp] group and BAV1703 [aer] by methylation.
cheZ inhibits cheY by dephosphorylation.
fliN inhibits cheY by dephosphorylation.
Serine activates BAV1699 [tsr] group (BAV1699 [tsr], BAV1677 [tsr], BAV1702 [tsr], BAV1700 [tsr]).
BAV1699 [tsr] group activates the complex of cheW + cheA.

[Genes]
BAV0789: chemotaxis sensory transducer [K03406]
BAV0353: methyl-accepting-chemotaxis-protein [K03406]
BAV0753: methyl-accepting chemotaxis protein [K03406]
BAV1699: methyl-accepting chemotaxis protein [K05874]
BAV1677: methyl-accepting chemotaxis protein [K05874]
BAV1702: methyl-accepting chemotaxis protein [K05874]
BAV1700: methyl-accepting chemotaxis protein [K05874]
BAV1703: methyl-accepting chemotaxis protein [K03776]
cheA (BAV1675): chemotaxis two-cpmponent sensor kinase [K03407; EC 2.7.13.3]
cheW (BAV1676): chemotaxis protein [K03408]
cheY (BAV1680): chemotaxis response regulator [K03413]
cheY (BAV1674): chemotaxis two-component response regulator [K03413]
cheZ (BAV1681): chemotaxis protein [K03414]
cheB (BAV1679): chemotaxis response regulator protein-glutamate methylesterase [K03412; EC 3.1.1.61, 3.5.1.44]
BAV3061: putative chemotaxis protein [K03411; EC 3.5.1.44]
cheR (BAV1678): chemotaxis protein methyltransferase [K00575; EC 2.1.1.80]
fliG (BAV1715): flagellar motor switch protein [K02410]
fliM (BAV1709): flagellar motor switch protein [K02416]
fliN (BAV1708): flagellar motor switch protein [K02417]
motA (BAV1672): chemotaxis protein [K02556]
motB (BAV1673): chemotaxis protein [K02557]
